Organism: Citrus unshiu. Proteins placed by automatic annotation (unreviewed entries).

Sub-pathway: lipid IV(A) from (3R)-3-hydroxytetradecanoyl-[acyl-carrier-protein] and UDP-N-acetyl-alpha-D-glucosamine
Step 2 of 6: UDP-3-O-acyl-N-acetylglucosamine deacetylase (EC 3.5.1.108). Genes: CUMW_172590 (A0A2H5PVX1)
  a UDP-3-O-[(3R)-3-hydroxyacyl]-N-acetyl-alpha-D-glucosamine + H2O = a UDP-3-O-[(3R)-3-hydroxyacyl]-alpha-D-glucosamine + acetate [RHEA:67816]

Not placed at a step:
Other members. Genes: CUMW_097170 (A0A2H5P267)

Pathway: lipid IV(A) biosynthesis (glycolipid biosynthesis) in Citrus unshiu.
